Pathway: Renin secretion - Carlito syrichta (Philippine tarsier)
KEGG pathway csyr04924
Organism: Carlito syrichta (Philippine tarsier) (Eukaryotes > Animals > Mammals > Primates)
Genes are placed on KEGG's reference pathway by orthology. The organism may not use every step.
Class: Organismal Systems > Endocrine system

The aspartyl-protease renin is the key regulator of the renin-angiotensin-aldosterone system, which is critically involved in extracellular fluid volume and blood pressure homeostasis of the body. Renin is synthesized, stored in, and released into circulation by the juxtaglomerular (JG) cells of the kidney. Secretion of renin from JG cells at the organ level is controlled by the four main mechanisms: the sympathetic nervous system, the local JG apparatus baroreflex, the macula densa mechanism, and several hormones acting locally within the JG apparatus. Renin secretion at the level of renal JG cells appears to be controlled mainly by classic second messengers, namely cAMP, cGMP, and free cytosolic calcium concentration. While cAMP generally stimulates renin release and the intracellular calcium concentration suppresses the exocytosis of renin, the effects of cGMP in the regulation of the renin system are more complex as it both may stimulate or inhibit renin release.

[Interactions and regulation (reference wiring, genes placed by orthology)]
  L-Adrenaline activates ADRB2/ADRB3.
  ADRB2/ADRB3 activates 103251768 [GNAS]/103255823 [GNAS].
  103251768 [GNAS]/103255823 [GNAS] activates ADCY5/ADCY6.
  ADCY5/ADCY6 activates 3',5'-Cyclic AMP.
  3',5'-Cyclic AMP activates PRKACB/PRKACA.
  PRKACB/PRKACA activates CREB1 and KCNMA1.
  CREB1 induces expression of REN.
  L-Noradrenaline activates ADRB2/ADRB3.
  Prostaglandin E2 activates PTGER4.
  PTGER4 activates 103251768 [GNAS]/103255823 [GNAS].
  Adenosine activates ADORA1.
  ADORA1 activates GNAI3/GNAI2/GNAI1.
  GNAI3/GNAI2/GNAI1 inhibits ADCY5/ADCY6.
  ADCYAP1 activates ADCYAP1R1.
  ADCYAP1R1 activates 103251768 [GNAS]/103255823 [GNAS].
  AQP1 indirectly activates PTGER4.
  Calcium cation inhibits ADCY5/ADCY6.
  EDN1/EDN2/EDN3 activates EDNRA.
  EDNRA activates 103258399 [GNAQ].
  EDNRA inhibits KCNJ2.
  103258399 [GNAQ] activates PLCB4 group (PLCB4, PLCB1, PLCB2, PLCB3).
  PLCB4 group activates D-myo-Inositol 1,4,5-trisphosphate.
  D-myo-Inositol 1,4,5-trisphosphate activates ITPR2/ITPR3/103256992 [ITPR1].
  AGTR1 activates Angiotensin II.
  AGTR1 activates 103258399 [GNAQ].
  Calcium cation activates PDE1A/PDE1B and CALML4 group (CALML4, CALML6, 103250483 [CALM], 103255950 [CALM], 103257967 [CALM], 103252808 [CALM], 103261438 [CALM], 103268605 [CALM]).
  CALML4 group activates PPP3CA group (PPP3CA, PPP3CC, PPP3CB, PPP3R1, PPP3R2).
  Nitric oxide activates GUCY1A1 group (GUCY1A1, GUCY1B1, 103250785 [GUCY1A], 103268507 [GUCY1B]).
  GUCY1A1 group activates 3',5'-Cyclic GMP.
  3',5'-Cyclic GMP inhibits PDE3A/PDE3B.
  NPPA activates 103261740 [NPR1].
  103261740 [NPR1] activates 3',5'-Cyclic GMP.

[Genes]
  ADRB2 (103266757): beta-2 adrenergic receptor [K04142]
  ADRB3 (103274964): beta-3 adrenergic receptor [K04143]
  ADCYAP1 (103274776): LOW QUALITY PROTEIN: pituitary adenylate cyclase-activating polypeptide [K05262]
  ADCYAP1R1 (103252837): pituitary adenylate cyclase-activating polypeptide type I receptor isoform X2 [K04587]
  AQP1 (110594793): aquaporin-1 [K09864]
  PTGER4 (103254433): prostaglandin E2 receptor EP4 subtype [K04261]
  103251768: neuroendocrine secretory protein 55 [K04632]
  103255823: guanine nucleotide-binding protein G(s) subunit alpha isoform X1 [K04632]
  ADCY5 (103254816): adenylate cyclase type 5 [K08045; EC 4.6.1.1]
  ADCY6 (103273462): adenylate cyclase type 6 [K08046; EC 4.6.1.1]
  PRKACB (103253311): cAMP-dependent protein kinase catalytic subunit beta isoform X2 [K04345; EC 2.7.11.11]
  PRKACA (103266092): cAMP-dependent protein kinase catalytic subunit alpha [K04345; EC 2.7.11.11]
  CREB1 (103252293): cyclic AMP-responsive element-binding protein 1 isoform X1 [K05870]
  KCNMA1 (103261382): calcium-activated potassium channel subunit alpha-1 [K04936]
  PDE1A (103256541): calcium/calmodulin-dependent 3',5'-cyclic nucleotide phosphodiesterase 1A [K13755; EC 3.1.4.17]
  PDE1B (103267670): calcium/calmodulin-dependent 3',5'-cyclic nucleotide phosphodiesterase 1B isoform X2 [K13755; EC 3.1.4.17]
  PDE3A (103258180): cGMP-inhibited 3',5'-cyclic phosphodiesterase A [K19021; EC 3.1.4.17]
  PDE3B (103270415): cGMP-inhibited 3',5'-cyclic phosphodiesterase B [K13296; EC 3.1.4.17]
  REN (103274411): renin [K01380; EC 3.4.23.15]
  ADORA1 (103262817): adenosine receptor A1 [K04265]
  GNAI3 (103263431): guanine nucleotide-binding protein G(k) subunit alpha [K04630]
  GNAI2 (103255466): guanine nucleotide-binding protein G(i) subunit alpha-2 isoform X1 [K04630]
  GNAI1 (103264772): guanine nucleotide-binding protein G(i) subunit alpha-1 [K04630]
  ORAI1 (103275064): calcium release-activated calcium channel protein 1 isoform X2 [K16056]
  CLCA1 (103260672): calcium-activated chloride channel regulator 1 [K05027]
  CLCA2 (103260673): calcium-activated chloride channel regulator 2 [K05028]
  103261872: epithelial chloride channel protein-like [K05030]
  CLCA4 (103261873): calcium-activated chloride channel regulator 4 isoform X1 [K05030]
  CACNA1C (103259018): voltage-dependent L-type calcium channel subunit alpha-1C [K04850]
  CACNA1D (103257199): voltage-dependent L-type calcium channel subunit alpha-1D isoform X1 [K04851]
  CACNA1F (103277252): voltage-dependent L-type calcium channel subunit alpha-1F isoform X1 [K04853]
  CACNA1S (103269543): voltage-dependent L-type calcium channel subunit alpha-1S isoform X1 [K04857]
  KCNJ2 (103256321): inward rectifier potassium channel 2 [K04996]
  EDN1 (103254108): endothelin-1 [K16366]
  EDN2 (103274675): endothelin-2 [K16367]
  EDN3 (103270005): endothelin-3 isoform X1 [K05227]
  EDNRA (103267454): endothelin-1 receptor isoform X1 [K04197]
  AGTR1 (103275580): type-1 angiotensin II receptor [K04166]
  103258399: guanine nucleotide-binding protein G(q) subunit alpha [K04634]
  PLCB4 (103261218): 1-phosphatidylinositol 4,5-bisphosphate phosphodiesterase beta-4 isoform X1 [K05858; EC 3.1.4.11]
  PLCB1 (103257479): 1-phosphatidylinositol 4,5-bisphosphate phosphodiesterase beta-1 isoform X1 [K05858; EC 3.1.4.11]
  PLCB2 (103272341): 1-phosphatidylinositol 4,5-bisphosphate phosphodiesterase beta-2 [K05858; EC 3.1.4.11]
  PLCB3 (103275147): 1-phosphatidylinositol 4,5-bisphosphate phosphodiesterase beta-3 [K05858; EC 3.1.4.11]
  103256992: inositol 1,4,5-triphosphate receptor type 1 [K04958]
  ITPR2 (103261167): inositol 1,4,5-trisphosphate receptor type 2 [K04959]
  ITPR3 (103269243): inositol 1,4,5-trisphosphate receptor type 3 [K04960]
  103250483: calmodulin-like isoform X3 [K02183]
  103255950: calmodulin-like [K02183]
  103257967: calmodulin-like [K02183]
  103252808: calmodulin isoform X1 [K02183]
  103261438: calmodulin-like [K02183]
  CALML4 (103264241): LOW QUALITY PROTEIN: calmodulin-like protein 4 [K02183]
  CALML6 (103274844): calmodulin-like protein 6 [K02183]
  103268605: calmodulin isoform X3 [K02183]
  PPP3CA (103263669): serine/threonine-protein phosphatase 2B catalytic subunit alpha isoform isoform X1 [K04348; EC 3.1.3.16]
  PPP3CC (103265906): serine/threonine-protein phosphatase 2B catalytic subunit gamma isoform isoform X1 [K04348; EC 3.1.3.16]
  PPP3CB (103266637): serine/threonine-protein phosphatase 2B catalytic subunit beta isoform isoform X1 [K04348; EC 3.1.3.16]
  PPP3R1 (110595246): calcineurin subunit B type 1 [K06268]
  PPP3R2 (103255431): calcineurin subunit B type 2 [K06268]
  103250785: guanylate cyclase soluble subunit alpha-2-like [K12318; EC 4.6.1.2]
  GUCY1A1 (103253703): guanylate cyclase soluble subunit alpha-3 isoform X1 [K12318; EC 4.6.1.2]
  GUCY1B1 (103253702): guanylate cyclase soluble subunit beta-1 isoform X1 [K12319; EC 4.6.1.2]
  103268507: guanylate cyclase soluble subunit beta-2 [K12319; EC 4.6.1.2]
  NPPA (103266203): natriuretic peptides A [K12334]
  103261740: atrial natriuretic peptide receptor 1 [K12323; EC 4.6.1.2]
  PRKG2 (103272881): cGMP-dependent protein kinase 2 isoform X1 [K19477; EC 2.7.11.12]
  CTSB (103275039): cathepsin B [K01363; EC 3.4.22.1]
  AGT (103276903): angiotensinogen [K09821]
  103265660: angiotensin-converting enzyme [K01283; EC 3.4.15.1]

[Compounds on the reference map, across all species]
H2O; ATP; ADP; AMP; Calcium cation; Adenosine; Potassium cation; Nitric oxide; L-Noradrenaline; 3',5'-Cyclic AMP; Prostaglandin E2; Cl-; L-Adrenaline; Angiotensin I; 3',5'-Cyclic GMP; D-myo-Inositol 1,4,5-trisphosphate; Angiotensin II

[Related pathways]
  Calcium signaling pathway; cGMP-PKG signaling pathway; cAMP signaling pathway; Renin-angiotensin system
